PpGpp biosynthesis in Acinetobacter boissieri

Class: Purine metabolism. Proteins placed by automatic annotation (unreviewed entries).

Sub-pathway: ppGpp from GDP
Step 1 of 1: guanosine-3',5'-bis(diphosphate) 3'-diphosphatase (EC 3.1.7.2). Genes: SAMN05421733_107148 (A0A1G6I050)
  guanosine 3',5'-bis(diphosphate) + H2O = GDP + diphosphate + H(+) [RHEA:14253]
